CTP biosynthesis via de novo pathway in Leeuwenhoekiella aequorea

Class: Pyrimidine metabolism. Proteins placed by automatic annotation (unreviewed entries).

Sub-pathway: UDP from UMP (UMPK route)
Step 1 of 1: UMP kinase (EC 2.7.4.22). Genes: pyrH (DSM00_411, A0A4Q0PD57)
  UMP + ATP = UDP + ADP [RHEA:24400]

Sub-pathway: CTP from UDP
Step 2 of 2: CTP synthase (glutamine hydrolyzing) (EC 6.3.4.2). Genes: pyrG (DSM00_738, A0A4V1KRH6)
  UTP + L-glutamine + ATP + H2O = CTP + L-glutamate + ADP + phosphate + 2 H(+) [RHEA:26426]
  UTP + NH4(+) + ATP = CTP + ADP + phosphate + 2 H(+) [RHEA:16597]
  L-glutamine + H2O = L-glutamate + NH4(+) [RHEA:15889]
